Myo9b
Organism: Rattus norvegicus (translated from human by orthology)
Evidence: text mining, prediction, high-throughput screens or automatic expansion of pathway diagrams; not curated as such by hand
Identifier: Q63358
Protein name: Unconventional myosin-IXb

Text-mined or predicted regulation:
1. Phosphorylation at Ser1247 by Egf [BEL-Large-Corpus; PMID 17081983]